One subsystem of EMBL GEMs Sinomonas mesophila MPKL 26, a genome-scale metabolic model of Sinomonas mesophila MPKL 26: 8 reactions and 11 genes.
The model file names no subsystems; reactions are grouped by the subsystem or pathway that their identifiers have in BiGG, VMH, KEGG or MetaCyc, so a group may be only a fragment of its pathway.

- Cys-Gly + H2O -> L-Cysteine + Glycine in the cytosol. Alanyl aminopeptidase (cys-gly) (EC 3.4.13.18), encoded by WP_077487719.1 or WP_077488628.1.
- O-Acetyl-L-serine + Reduced thioredoxin + Thiosulfate <-> Acetate + L-Cysteine + H+ + Sulfite + Oxidized thioredoxin in the cytosol. Cysteine synthase  Thiosulfate (EC 2.5.1.47, 2.5.1.49, 4.2.99.8), no gene assigned.
- ATP + GTP + H2O + Sulfate -> Adenosine 5'-phosphosulfate + GDP + Phosphate + Diphosphate in the cytosol. Sulfate adenyltransferase (EC 2.7.7.4), encoded by WP_077490636.1 or (WP_077490526.1 and WP_077490655.1).
- Adenosine 5'-phosphosulfate + ATP -> ADP + H+ + 3'-Phosphoadenylyl sulfate in the cytosol. Adenylyl-sulfate kinase (EC 2.7.1.25), encoded by WP_077490526.1 and WP_077490655.1.
- 3'-Phosphoadenylyl sulfate + Reduced thioredoxin -> 2 H+ + Adenosine 3',5'-bisphosphate + Sulfite + Oxidized thioredoxin in the cytosol. Phosphoadenylyl-sulfate reductase (thioredoxin) (EC 1.8.4.8), encoded by WP_077490525.1 or WP_077490567.1.
- H2O + Adenosine 3',5'-bisphosphate -> AMP + Phosphate in the cytosol. 3',5'-bisphosphate nucleotidase (EC 3.1.3.7), no gene assigned.
- Acetyl-CoA + L-Serine <-> O-Acetyl-L-serine + CoA in the cytosol. Serine O-acetyltransferase (EC 2.3.1.30), encoded by WP_077487952.1 or WP_077490261.1.
- O-Acetyl-L-serine + Hydrogen sulfide -> Acetate + L-Cysteine + H+ in the cytosol. Cysteine synthase (EC 2.5.1.65), encoded by WP_077487697.1 or WP_077490116.1.

Genes: WP_077490526.1, WP_077490655.1, WP_077487719.1, WP_077488628.1, WP_077487697.1, WP_077490116.1, WP_077490525.1, WP_077490567.1, WP_077490636.1, WP_077487952.1, WP_077490261.1

Subsystem: Cysteine Metabolism